Activation, translocation and oligomerization of BAX

Organism: Danio rerio
Source: Reactome R-DRE-114294; GO: positive regulation of mitochondrial outer membrane permeabilization involved in apoptotic signaling pathway (GO:1901030)

Inferred computationally, by protein orthology, from the curated human pathway; names of forms and residue numbers follow that pathway's proteins.

Evidence (PubMed): 11136736, 12193163, 10629050

Parent pathway: Intrinsic Pathway for Apoptosis

Steps in order:

Step 1: tBID binds to inactive BAX protein
Reaction: bida(61-195) + LOC100004321 -> tBID bound to inactive BAX
Location: cytosol
Where:
  tBID bound to inactive BAX = complex of LOC100004321, bida(61-195)
Evidence (PubMed): 10629050
Follows, from another pathway: Caspase-8 activates BID by cleavage (in Activation of BID and translocation to mitochondria); Granzyme-B activates BID by cleavage (in Activation of BID and translocation to mitochondria)
Followed by: step 2

Step 2: tBID activates BAX protein
Reaction: tBID bound to inactive BAX -> LOC100004321 + bida(61-195)
Location: cytosol
Evidence (PubMed): 10085289, 10629050
Followed by: step 3

Step 3: Translocation of activated BAX to the mitochondria
Reaction: LOC100004321 [cytosol] -> LOC100004321 [mitochondrial outer membrane]
Evidence (PubMed): 12176904, 12624108, 11136736, 10629050
Followed by: step 4

Step 4: Oligomerization of BAX at the mitochondrial membrane
Reaction: 2 LOC100004321 -> Activated BAX
Location: mitochondrial outer membrane
Where:
  Activated BAX = complex of 2 LOC100004321
Evidence (PubMed): 11136736
Leads on, in another pathway, to: Release of SMAC (DIABLO) from mitochondria (in Release of apoptotic factors from the mitochondria); Release of Cytochrome c from mitochondria (in Release of apoptotic factors from the mitochondria)

Genes (2): LOC100004321, bida